Reactions with no subsystem in Penicillium antarcticum (part 1 of 11)
Subsystem of Pantarcticum (Penicillium-GEMs), a genome-scale metabolic model of Penicillium antarcticum. It holds 2379 reactions and 1644 genes.

1. no name ENZRXN-24102
   nonadecane-2,4,6,8,10,12,14,16,18-nononyl-[acp] => 2-[4-(2,4-dihydroxy-6-methylphenyl)-2,4-dioxobutyl]-4,6-dihydroxybenzoyl-[acp] + 2 H2O  (CCO-CYTOSOL)
   Genes: unknown gene

2. no name ENZRXN-24103
   2-[4-(2,4-dihydroxy-6-methylphenyl)-2,4-dioxobutyl]-4,6-dihydroxybenzoyl-[acp] => a holo-[acyl-carrier protein] + bikisocoumarin  (CCO-CYTOSOL)
   Genes: unknown gene

3. [ACP]acetyltransferase
   a holo-[acyl-carrier protein] + palmitoyl-CoA <=> CoA + a palmitoyl-[acp]  (CCO-CYTOSOL)
   Genes: PENSP6T00000000358 or PENSP6T00000010267

4. acyl-ACP-hydrolase
   a palmitoyl-[acp] + H2O => a holo-[acyl-carrier protein] + palmitate  (CCO-CYTOSOL)
   Genes: PENSP6T00000000358 or PENSP6T00000010267

5. no name ENZRXN-23771
   a holo-[acyl-carrier protein] + malonamoyl-CoA + malonyl-CoA + 8 H+ => CO2 + CoA + 4-(3-acetyl-2,5,7,10-tetrahydroxy-4-oxo-3-hydroanthracen-2-yl)-3-oxobutanamyl-[acp] + 2 H2O  (CCO-CYTOSOL)
   Genes: PENSP6T00000002937

6. no name ENZRXN-23773
   4-(3-acetyl-2,5,7,10-tetrahydroxy-4-oxo-3-hydroanthracen-2-yl)-3-oxobutanamyl-[acp] => a holo-[acyl-carrier protein] + 12a-deshydroxy-desmethylanthrotainin + H+  (CCO-CYTOSOL)
   Genes: PENSP6T00000006043 or PENSP6T00000008042 or PENSP6T00000008217

7. [ACP]acetyltransferase
   a holo-[acyl-carrier protein] + butanoyl-CoA <=> a butyryl-[acp] + CoA  (CCO-CYTOSOL)
   Genes: PENSP6T00000000358 or PENSP6T00000010267

8. enoyl-ACP reductase
   a crotonyl-[acp] + NADPH <=> a butyryl-[acp] + NADP+  (CCO-CYTOSOL)
   Genes: PENSP6T00000000358 or PENSP6T00000010267

9. no name ENZRXN-15297
   a butyryl-[acp] + malonyl-CoA + H+ => a 3-oxo-hexanoyl-[acp] + CO2 + CoA  (CCO-CYTOSOL)
   Genes: PENSP6T00000003639

10. 3-oxoacyl-[acyl-carrier-protein] reductase
   NADP+ + a (3R)-3-hydroxyhexanoyl-[acp] <=> a 3-oxo-hexanoyl-[acp] + NADPH  (CCO-CYTOSOL)
   Genes: PENSP6T00000003639 or PENSP6T00000011350

11. 3-oxoacyl-[acyl-carrier-protein] synthase
   a butyryl-[acp] + a malonyl-[acp] => a 3-oxo-hexanoyl-[acp] + a holo-[acyl-carrier protein] + CO2  (CCO-CYTOSOL)
   Genes: PENSP6T00000003639 or PENSP6T00000011350

12. fusaric acid polyketide synthase
   3 acetyl-CoA + a holo-[acyl-carrier protein] + 3 NADPH + 3 H+ => CO2 + 3 CoA + a triketide-[acp] + 3 NADP+ + H2O  (CCO-CYTOSOL)
   Genes: PENSP6T00000001503 or PENSP6T00000004625

13. acetyl coenzyme A-acyl-carrier-protein transacylase
   a holo-[acyl-carrier protein] + propanoyl-CoA => CoA + a propanoyl-[acp]  (CCO-CYTOSOL)
   Genes: PENSP6T00000000358 or PENSP6T00000010267

14. 3-oxoacyl-[acyl-carrier-protein] synthase
   a malonyl-[acp] + a propanoyl-[acp] => a holo-[acyl-carrier protein] + 3-oxopentanoyl-[acp] + CO2  (CCO-CYTOSOL)
   Genes: PENSP6T00000003639 or PENSP6T00000011350

15. [ACP]acetyltransferase
   a holo-[acyl-carrier protein] + myristoyl-CoA <=> CoA + a myristoyl-[acp]  (CCO-CYTOSOL)
   Genes: PENSP6T00000000358 or PENSP6T00000010267

16. acyl-ACP-hydrolase
   a myristoyl-[acp] + H2O => a holo-[acyl-carrier protein] + myristate  (CCO-CYTOSOL)
   Genes: PENSP6T00000000358 or PENSP6T00000010267

17. no name ENZRXN-23871
   a holo-[acyl-carrier protein] + ATP + L-pipecolate => AMP + a D-pipecolyl-[acp] + diphosphate  (CCO-CYTOSOL)
   Genes: PENSP6T00000002991

18. no name ENZRXN-23872
   3 ATP + L-2-aminooctanedioate + 9-N-methoxy-tryptophan + a D-pipecolyl-[acp] + L-phenylalanine => 3 AMP + an apicidin F-[acp] + 3 diphosphate + 4 H+  (CCO-CYTOSOL)
   Genes: PENSP6T00000005147

19. no name ENZRXN-23873
   an apicidin F-[acp] => a holo-[acyl-carrier protein] + apicidin F  (CCO-CYTOSOL)
   Genes: PENSP6T00000005147

20. [ACP]acetyltransferase
   a holo-[acyl-carrier protein] + pentadecanoyl-CoA <=> pentadecanoyl-[acp] + CoA  (CCO-CYTOSOL)
   Genes: PENSP6T00000000358 or PENSP6T00000010267

21. acyl-ACP-hydrolase
   pentadecanoyl-[acp] + H2O => a holo-[acyl-carrier protein] + pentadecanoate  (CCO-CYTOSOL)
   Genes: PENSP6T00000000358 or PENSP6T00000010267

22. malonyl CoA-acyl carrier protein transacylase
   a holo-[acyl-carrier protein] + malonyl-CoA <=> CoA + a malonyl-[acp]  (CCO-CYTOSOL)
   Genes: PENSP6T00000000358 or PENSP6T00000010267

23. 3-oxo-decanoyl-[acyl-carrier protein] synthase
   a malonyl-[acp] + an octanoyl-[acp] + H+ => a 3-oxo-decanoyl-[acp] + a holo-[acyl-carrier protein] + CO2  (CCO-CYTOSOL)
   Genes: PENSP6T00000011350

24. 3-oxoacyl-[acyl-carrier-protein] reductase
   a 3-oxo-decanoyl-[acp] + NADPH <=> a (3R)-3-hydroxydecanoyl-[acp] + NADP+  (CCO-CYTOSOL)
   Genes: PENSP6T00000003639 or PENSP6T00000011350

25. 3-hydroxypalmitoyl-[acyl-carrier-protein] dehydratase
   a (3R)-3-hydroxydecanoyl-[acp] <=> a (2E)-dec-2-enoyl-[acp] + H2O  (CCO-CYTOSOL)
   Genes: PENSP6T00000000358 or PENSP6T00000010267

26. enoyl-ACP reductase
   a decanoyl-[acp] + NADP+ <=> NADPH + a (2E)-dec-2-enoyl-[acp]  (CCO-CYTOSOL)
   Genes: PENSP6T00000000358 or PENSP6T00000010267

27. no name ENZRXN-24086
   acetyl-CoA + a holo-[acyl-carrier protein] + 6 malonyl-CoA + 6 H+ => 6 CO2 + 7 CoA + 3,5,7,9,11,13-hexaoxotetradecanoyl-[acp]  (CCO-CYTOSOL)
   Genes: PENSP6T00000005923

28. no name ENZRXN-24098
   3,5,7,9,11,13-hexaoxotetradecanoyl-[acp] => 2,4-dihydroxy 6-(2,4,6-trioxoheptyl)benzoyl-[acp] + H2O  (CCO-CYTOSOL)
   Genes: PENSP6T00000000650

29. no name ENZRXN-24099
   2,4-dihydroxy 6-(2,4,6-trioxoheptyl)benzoyl-[acp] + NAD(P)H + H+ => a holo-[acyl-carrier protein] + citreoisocoumarin + NAD(P)+  (CCO-CYTOSOL)
   Genes: PENSP6T00000000650

30. [ACP]acetyltransferase
   a holo-[acyl-carrier protein] + an octadecenoyl-CoA (n-C18:1CoA) <=> octadecenoyl-[acp] + CoA  (CCO-CYTOSOL)
   Genes: PENSP6T00000000358 or PENSP6T00000010267

31. acyl-ACP-hydrolase
   octadecenoyl-[acp] + H2O => a holo-[acyl-carrier protein] + cis-2-octadecenoate  (CCO-CYTOSOL)
   Genes: PENSP6T00000000358 or PENSP6T00000010267

32. [ACP]acetyltransferase
   a holo-[acyl-carrier protein] + an acyl-CoA <=> an acyl-[acyl-carrier protein] + CoA  (CCO-CYTOSOL)
   Genes: PENSP6T00000000358 or PENSP6T00000010267

33. 1-acylglycerol-3-phosphate O-acyltransferase
   an acyl-[acyl-carrier protein] + a lyso-phospholipid => a 1,2-diacyl-sn-glycerol 3-phosphate + a holo-[acyl-carrier protein]  (CCO-CYTOSOL)
   Genes: PENSP6T00000005281 or PENSP6T00000011805

34. CTP:phosphatidate cytidyltransferase
   a CDP-diacylglycerol + diphosphate <=> a 1,2-diacyl-sn-glycerol 3-phosphate + CTP  (CCO-CYTOSOL)
   Genes: PENSP6T00000005466

35. 1,2-diacyl-sn-glycerol 3-phosphate phosphohydrolase
   a 1,2-diacyl-sn-glycerol 3-phosphate + H2O => a 1,2-diacyl-sn-glycerol + phosphate  (CCO-CYTOSOL)
   Genes: PENSP6T00000001327

36. no name ENZRXN66-5324
   CDP-ethanolamine + a 1,2-diacyl-sn-glycerol => CMP + an L-1-phosphatidylethanolamine + H+  (CCO-CYTOSOL)
   Genes: PENSP6T00000002228 or PENSP6T00000006522

37. S-adenosyl-L-methionine:phosphatidylethanolamine N-methyltransferase
   an L-1-phosphatidylethanolamine + S-adenosyl-L-methionine => S-adenosyl-L-homocysteine + a phosphatidyl-N-methylethanolamine  (CCO-CYTOSOL)
   Genes: PENSP6T00000004423

38. no name ENZRXN-12143
   S-adenosyl-L-homocysteine + H2O => adenosine + L-homocysteine  (CCO-CYTOSOL)
   Genes: PENSP6T00000011004

39. no name ENZRXN-3161
   adenosine + H+ + H2O => ammonium + inosine  (CCO-CYTOSOL)
   Genes: PENSP6T00000008580

40. no name INOSINEKIN-ENZRXN
   ATP + inosine => ADP + IMP + H+  (CCO-CYTOSOL)
   Genes: PENSP6T00000004977

41. no name ENZRXN-3183
   IMP + NAD+ + H2O <=> NADH + H+ + XMP  (CCO-CYTOSOL)
   Genes: PENSP6T00000004384 or PENSP6T00000005839 or PENSP6T00000006641

42. no name GMP-SYN-GLUT-ENZRXN
   ATP + L-glutamine + H2O + XMP => AMP + L-glutamate + GMP + diphosphate + 2 H+  (CCO-CYTOSOL)
   Genes: PENSP6T00000004780

43. no name ENZRXN66-5319
   2-oxoglutarate + L-kynurenine <=> 4-(2-aminophenyl)-2,4-dioxobutanoate + L-glutamate  (CCO-CYTOSOL)
   Genes: PENSP6T00000000795

44. no name ENZRXN-19872
   ATP + L-glutamate + methylamine => ADP + N5-methyl-L-glutamine + H+ + phosphate  (CCO-CYTOSOL)
   Genes: PENSP6T00000000371

45. L-glutamate:NAD+ oxidoreductase (deaminating)
   L-glutamate + NAD+ + H2O => 2-oxoglutarate + ammonia + NADH  (CCO-CYTOSOL)
   Genes: PENSP6T00000006711

46. proline,2-oxoglutarate-4-dioxygenase (cis-4-hydroxy-L-proline)
   2-oxoglutarate + oxygen + L-proline => trans-4-hydroxy-L-proline + CO2 + succinate  (CCO-CYTOSOL)
   Genes: PENSP6T00000003522

47. no name ENZRXN-18106
   trans-4-hydroxy-L-proline <=> cis-4-hydroxy-D-proline  (CCO-CYTOSOL)
   Genes: PENSP6T00000009440

48. no name _3-OXOACID-COA-TRANSFERASE-RXN
   a 3-oxo acid + succinyl-CoA <=> a 3-oxoacyl-CoA + succinate  (CCO-CYTOSOL)
   Genes: PENSP6T00000002344

49. no name METBALT-ENZRXN
   O-succinyl-L-homoserine + H2O <=> 2-oxobutanoate + ammonium + H+ + succinate  (CCO-CYTOSOL)
   Genes: PENSP6T00000003400 or PENSP6T00000007435

50. no name ENZRXN-12526
   2-oxobutanoate + CoA + NAD+ => CO2 + NADH + propanoyl-CoA  (CCO-CYTOSOL)
   Genes: PENSP6T00000009983 and (PENSP6T00000009328 or PENSP6T00000002820) and PENSP6T00000001287 and PENSP6T00000009134

51. no name ENZRXN-19446
   acetyl-CoA + propanoyl-CoA <=> CoA + beta-ketovaleryl-CoA  (CCO-CYTOSOL)
   Genes: PENSP6T00000001025 or PENSP6T00000005624

52. no name ENZRXN-12259
   2-methylacetoacetyl-CoA + CoA <=> acetyl-CoA + propanoyl-CoA  (CCO-CYTOSOL)
   Genes: PENSP6T00000001025 or PENSP6T00000005624

53. no name ENZRXN0-6250
   3-methyl-2-oxobutanoate + acetyl-CoA + H2O => (2S)-2-isopropylmalate + CoA + H+  (CCO-CYTOSOL)
   Genes: PENSP6T00000004712

54. 3-isopropylmalate dehydratase
   (2S)-2-isopropylmalate <=> 2-isopropylmaleate + H2O  (CCO-CYTOSOL)
   Genes: PENSP6T00000000799

55. 3-isopropylmalate dehydratase
   (2R,3S)-3-isopropylmalate <=> 2-isopropylmaleate + H2O  (CCO-CYTOSOL)
   Genes: PENSP6T00000000799

56. no name ENZRXN-24940
   acetyl-CoA + an N-terminal L-alanyl-[protein] => CoA + an N-terminal Nalpha-acetyl-L-alanyl-[protein] + H+  (CCO-CYTOSOL)
   Genes: PENSP6T00000010548 and PENSP6T00000007876

57. no name ENZRXN-23346
   acetyl-CoA + 3 malonyl-CoA + 2 S-adenosyl-L-methionine => 2 S-adenosyl-L-homocysteine + 3 CO2 + 4 CoA + 3,5-dimethylorsellinate  (CCO-CYTOSOL)
   Genes: PENSP6T00000011156

58. no name ENZRXN-24039
   [protein]-Nomega-methyl-L-arginine + S-adenosyl-L-methionine <=> S-adenosyl-L-homocysteine + H+ + [protein]-Nomega,N'omega-dimethyl-L-arginine  (CCO-CYTOSOL)
   Genes: PENSP6T00000000697

59. no name ENZRXN-24034
   a [protein]-L-arginine + S-adenosyl-L-methionine <=> S-adenosyl-L-homocysteine + H+ + [protein]-N5-methyl-L-arginine  (CCO-CYTOSOL)
   Genes: PENSP6T00000000981

60. no name ENZRXN-24036
   [protein]-Nomega-methyl-L-arginine + S-adenosyl-L-methionine <=> S-adenosyl-L-homocysteine + H+ + [protein]-Nomega,Nomega-dimethyl-L-arginine  (CCO-CYTOSOL)
   Genes: PENSP6T00000004757

61. no name ENZRXN-18575
   S-adenosyl-L-homocysteine + H2O <=> ammonium + S-Inosyl-L-homocysteine  (CCO-CYTOSOL)
   Genes: PENSP6T00000000520

62. no name ENZRXN-23347
   3,5-dimethylorsellinate + a reduced electron acceptor + oxygen => an oxidized electron acceptor + 4,6-dihydroxy-2-(hydroxymethyl)-3,5-dimethylbenzoate + H2O  (CCO-CYTOSOL)
   Genes: PENSP6T00000004518 or PENSP6T00000009022 or PENSP6T00000010164

63. no name ENZRXN-23353
   an oxidized electron acceptor + preandiloid A => preandiloid B + a reduced electron acceptor  (CCO-CYTOSOL)
   Genes: PENSP6T00000002712

64. no name ENZRXN-19285
   a carboxy-adenylated + a reduced electron acceptor + an [L-cysteine desulfurase] L-cysteine persulfide => AMP + an oxidized electron acceptor + an [L-cysteine desulfurase]-L-cysteine + H+ + a thiocarboxylated  (CCO-CYTOSOL)
   Genes: PENSP6T00000001957

65. no name ENZRXN490-3738
   an oxidized electron acceptor + NADPH + H+ <=> a reduced electron acceptor + NADP+  (CCO-CYTOSOL)
   Genes: PENSP6T00000001255 or PENSP6T00000004446

66. no name ENZRXN-12071
   gibberellin A9 + a reduced electron acceptor + oxygen => an oxidized electron acceptor + gibberellin A120 + 2 H2O  (CCO-CYTOSOL)
   Genes: PENSP6T00000005158

67. no name ENZRXN-18447
   an oxidized electron acceptor + citronellyll-CoA => cis-geranyl-CoA + a reduced electron acceptor  (CCO-CYTOSOL)
   Genes: PENSP6T00000007103 or PENSP6T00000009227

68. no name ENZRXN-13285
   MoO2-molybdopterin cofactor + L-cysteine + a reduced electron acceptor => an oxidized electron acceptor + thio-molybdenum cofactor + L-alanine + H2O  (CCO-CYTOSOL)
   Genes: PENSP6T00000000875 or PENSP6T00000009816

69. no name ENZRXN-22107
   an oxidized electron acceptor + dihydropapaverine => papaverine + a reduced electron acceptor  (CCO-CYTOSOL)
   Genes: PENSP6T00000007817 or PENSP6T00000007946

70. no name HYDROPEROXIDI-ENZRXN
   a reduced electron acceptor + hydrogen peroxide <=> an oxidized electron acceptor + 2 H2O  (CCO-CYTOSOL)
   Genes: PENSP6T00000010462

71. no name ENZRXN-17785
   an oxidized electron acceptor + lysergate + L-alanine + L-phenylalanine + H+ + L-proline => ergotamine + a reduced electron acceptor + 3 H2O  (CCO-CYTOSOL)
   Genes: (PENSP6T00000001451 or PENSP6T00000001725 or PENSP6T00000000348 or PENSP6T00000000620 or PENSP6T00000010212 or PENSP6T00000011498 or PENSP6T00000003603 or PENSP6T00000003605 or PENSP6T00000006483) and (PENSP6T00000000188 or PENSP6T00000001910 or PENSP6T00000003126 or PENSP6T00000000348 or PENSP6T00000008479)

72. no name ENZRXN-13030
   echinenone + a reduced electron acceptor + oxygen => an oxidized electron acceptor + 3-hydroxyechinenone + H2O  (CCO-CYTOSOL)
   Genes: PENSP6T00000002573 or PENSP6T00000003916 or PENSP6T00000005824 or PENSP6T00000009786

73. no name ENZRXN-14651
   an oxidized electron acceptor + keto-L-sorbose => a reduced electron acceptor + L-sorbosone  (CCO-CYTOSOL)
   Genes: PENSP6T00000007538

74. no name ENZRXN-23362
   andilesin D + a reduced electron acceptor => an oxidized electron acceptor + andilesin A  (CCO-CYTOSOL)
   Genes: PENSP6T00000003474

75. no name ENZRXN-23989
   an oxidized electron acceptor + GTP + a 5,10-methylene-tetrahydrofolate + taurine + H2O + a uridine in tRNA <=> a 7,8-dihydrofolate + a reduced electron acceptor + GDP + 2 H+ + phosphate + a 5-taurinomethyluridine in tRNA  (CCO-CYTOSOL)
   Genes: PENSP6T00000007058 and PENSP6T00000011270

76. no name ENZRXN-23144
   a 7,8-dihydrofolate + NADPH + H+ => NADP+ + a tetrahydrofolate  (CCO-CYTOSOL)
   Genes: PENSP6T00000000335

77. no name ENZRXN3O-1420
   L-serine + a tetrahydrofolate <=> glycine + a 5,10-methylene-tetrahydrofolate + H2O  (CCO-CYTOSOL)
   Genes: PENSP6T00000002882 or PENSP6T00000009239

78. no name ENZRXN66-2645
   glycine + H+ + succinyl-CoA => 5-aminolevulinate + CO2 + CoA  (CCO-CYTOSOL)
   Genes: PENSP6T00000006952

79. no name ENZRXN-11916
   2 5-aminolevulinate => porphobilinogen + H+ + 2 H2O  (CCO-CYTOSOL)
   Genes: PENSP6T00000004865

80. no name OHMETHYLBILANESYN-ENZRXN
   4 porphobilinogen + H2O => 4 ammonium + preuroporphyrinogen  (CCO-CYTOSOL)
   Genes: PENSP6T00000010402

81. no name ENZRXN66-1613
   preuroporphyrinogen => uroporphyrinogen-III + H2O  (CCO-CYTOSOL)
   Genes: PENSP6T00000004393

82. no name ENZRXN0-8124
   2 S-adenosyl-L-methionine + uroporphyrinogen-III => 2 S-adenosyl-L-homocysteine + precorrin-2 + H+  (CCO-CYTOSOL)
   Genes: PENSP6T00000001743

83. no name DIMETHUROPORDEHYDROG-ENZRXN
   precorrin-2 + NAD+ => NADH + 2 H+ + sirohydrochlorin  (CCO-CYTOSOL)
   Genes: PENSP6T00000001743

84. no name ENZRXN-14020
   Fe2+ + sirohydrochlorin => 2 H+ + siroheme  (CCO-CYTOSOL)
   Genes: PENSP6T00000001743

85. cofactor pool
   biotin [CCO-CYTOSOL] + CoA [CCO-CYTOSOL] + CPD-13734_CCO-MIT-LUM no name [CCO-MIT-LUM] + FAD [CCO-MIT-LUM] + Folates [CCO-MIT-LUM] + NADH [CCO-CYTOSOL] + NADPH [CCO-CYTOSOL] + siroheme [CCO-CYTOSOL] + a tetrahydrofolate [CCO-CYTOSOL] + thiamine diphosphate [CCO-CYTOSOL] + UBIQUINOL-30_CCO-CYTOSOL [CCO-CYTOSOL] => part of biomass [CCO-CYTOSOL]

86. biomass formation
   0.04 part of biomass + 0.25 part of biomass + 0.0001 part of biomass + 0.01 part of biomass + 0.035 part of biomass + 0.45 part of biomass + 0.08 part of biomass + 104 H2O => biomass  (CCO-CYTOSOL)

87. no name ENZRXN-12205
   4 H+ + uroporphyrinogen-III => 4 CO2 + coproporphyrinogen III  (CCO-CYTOSOL)
   Genes: PENSP6T00000001600

88. no name ENZRXN-11922
   coproporphyrinogen III + oxygen + 2 H+ => 2 CO2 + protoporphyrinogen IX + 2 H2O  (CCO-CYTOSOL)
   Genes: PENSP6T00000005035

89. SirA
   S-adenosyl-L-methionine + uroporphyrinogen-III => S-adenosyl-L-homocysteine + precorrin-1 + H+  (CCO-CYTOSOL)
   Genes: PENSP6T00000007090

90. uroporphyrin-III C-methyltransferase (incorrect)
   precorrin-1 + S-adenosyl-L-methionine => S-adenosyl-L-homocysteine + precorrin-2  (CCO-CYTOSOL)
   Genes: PENSP6T00000007090

91. no name _4.1.2.42-RXN
   D-threonine <=> acetaldehyde + glycine  (CCO-CYTOSOL)
   Genes: PENSP6T00000011472

92. no name ENZRXN-14619
   acetaldehyde + NADP+ + H2O => acetate + NADPH + 2 H+  (CCO-CYTOSOL)
   Genes: PENSP6T00000009706

93. no name ENZRXN-481
   acetate + ATP <=> acetyl phosphate + ADP  (CCO-CYTOSOL)
   Genes: PENSP6T00000004027

94. no name _3.1.1.69-RXN
   a 6-(N-acetyl-D-glucosaminyl)-1-phosphatidyl-1D-myo-inositol + H2O <=> acetate + 6-(alpha-D-glucosaminyl)-1-phosphatidyl-1D-myo-inositol  (CCO-CYTOSOL)
   Genes: PENSP6T00000009404

95. no name ACETYLSPERMIDINE-DEACETYLASE-RXN
   N8-acetylspermidine + H2O <=> acetate + spermidine  (CCO-CYTOSOL)
   Genes: PENSP6T00000006487

96. no name ENZRXN-24729
   ethyl acetate + H2O <=> acetate + ethanol + H+  (CCO-CYTOSOL)
   Genes: PENSP6T00000004807 or PENSP6T00000009487

97. no name ENZRXN-14534
   acetate + ATP + CoA => acetyl-CoA + AMP + diphosphate  (CCO-CYTOSOL)
   Genes: PENSP6T00000008152

98. no name MALATESYN-ENZRXN
   acetyl-CoA + glyoxylate + H2O => CoA + (S)-malate + H+  (CCO-CYTOSOL)
   Genes: PENSP6T00000009453

99. no name ENZRXN-23983
   (S)-malate + NAD+ => CO2 + NADH + pyruvate  (CCO-CYTOSOL)
   Genes: PENSP6T00000008846 or PENSP6T00000009854

100. no name ENZRXN-14474
   L-arginine + pyruvate <=> 5-guanidino-2-oxo-pentanoate + L-alanine  (CCO-CYTOSOL)
   Genes: PENSP6T00000003086

101. no name _4.1.1.64-RXN
   a 2,2-dialkylglycine + H+ + pyruvate <=> CO2 + a dialkyl ketone + L-alanine  (CCO-CYTOSOL)
   Genes: PENSP6T00000009697

102. L-alanine:tRNA(Ala) ligase (AMP-forming)
   ATP + L-alanine + transfer RNA => AMP + an L-alanyl-[tRNAala] + diphosphate  (CCO-CYTOSOL)
   Genes: PENSP6T00000000070

103. artificial protein synthesis (included for connectivity)
   an L-alanyl-[tRNAala] [CCO-CYTOSOL] + an L-arginyl-[tRNAarg] [CCO-CYTOSOL] + an L-asparaginyl-[tRNAasn] [CCO-CYTOSOL] + an L-asparaginyl-[tRNAasn] [CCO-MIT-LUM] + an L-cysteinyl-[tRNAcys] [CCO-CYTOSOL] + an L-glutaminyl-[tRNAgln] [CCO-CYTOSOL] + an L-glutaminyl-[tRNAgln] [CCO-MIT-LUM] + an L-glutamyl-[tRNAGlu] [CCO-CYTOSOL] + an L-glutamyl-[tRNAGlu] [CCO-MIT-LUM] + a glycyl-[tRNAgly] [CCO-CYTOSOL] + an L-histidyl-[tRNAhis] [CCO-CYTOSOL] + an L-isoleucyl-[tRNAile] [CCO-CYTOSOL] + an L-isoleucyl-[tRNAile] [CCO-MIT-LUM] + an L-leucyl-[tRNAleu] [CCO-CYTOSOL] + an L-lysyl-[tRNAlys] [CCO-CYTOSOL] + an L-methionyl-[elongator tRNAmet] [CCO-CYTOSOL] + an L-methionyl-[elongator tRNAmet] [CCO-MIT-LUM] + an L-phenylalanyl-[tRNAphe] [CCO-CYTOSOL] + an L-prolyl-[tRNApro] [CCO-CYTOSOL] + an L-seryl-[tRNAser] [CCO-CYTOSOL] + an L-threonyl-[tRNAthr] [CCO-CYTOSOL] + an L-threonyl-[tRNAthr] [CCO-MIT-LUM] + an L-tryptophanyl-[tRNAtrp] [CCO-CYTOSOL] + an L-tryptophanyl-[tRNAtrp] [CCO-MIT-LUM] + an L-tyrosyl-[tRNAtyr] [CCO-CYTOSOL] + an L-tyrosyl-[tRNAtyr] [CCO-MIT-LUM] + an L-valyl-[tRNAval] [CCO-CYTOSOL] + an L-aspartyl-[tRNAAsn] [CCO-CYTOSOL] + an L-aspartyl-[tRNAAsn] [CCO-MIT-LUM] + an N-formyl-L-methionyl-[initiator tRNAmet] [CCO-MIT-LUM] => ARTPROT CCO-CYTOSOL no name [CCO-CYTOSOL] + 20 transfer RNA [CCO-CYTOSOL] + 10 part of biomass [CCO-CYTOSOL]

104. L-serine:tRNA(Ser) ligase (AMP-forming)
   ATP + L-serine + transfer RNA => AMP + an L-seryl-[tRNAser] + diphosphate  (CCO-CYTOSOL)
   Genes: PENSP6T00000001900

105. L-lysine:tRNALys ligase (AMP-forming)
   ATP + L-lysine + transfer RNA => AMP + an L-lysyl-[tRNAlys] + diphosphate  (CCO-CYTOSOL)
   Genes: PENSP6T00000000529 or PENSP6T00000007014

106. L-tryptophan -tRNA(Trp) ligase (AMP-forming)
   ATP + transfer RNA + L-tryptophan => AMP + an L-tryptophanyl-[tRNAtrp] + diphosphate  (CCO-CYTOSOL)
   Genes: PENSP6T00000000929

107. L-valine:tRNAVal ligase (AMP-forming)
   ATP + transfer RNA + L-valine => AMP + an L-valyl-[tRNAval] + diphosphate  (CCO-CYTOSOL)
   Genes: PENSP6T00000003871

108. L-tyrosine:tRNA(Tyr) ligase (AMP-forming)
   ATP + transfer RNA + L-tyrosine => AMP + an L-tyrosyl-[tRNAtyr] + diphosphate  (CCO-CYTOSOL)
   Genes: PENSP6T00000004920

109. L-aspartate:tRNA(Asp) ligase (AMP-forming)
   ATP + L-aspartate + transfer RNA => AMP + an L-aspartyl-[tRNAAsn] + diphosphate  (CCO-CYTOSOL)
   Genes: PENSP6T00000000493

110. L-asparagine:tRNA(Asn) ligase (AMP-forming)
   L-asparagine + ATP + transfer RNA => AMP + an L-asparaginyl-[tRNAasn] + diphosphate  (CCO-CYTOSOL)
   Genes: PENSP6T00000004346

111. L-glutamate:tRNA(Glu) ligase (AMP-forming)
   ATP + L-glutamate + transfer RNA => AMP + an L-glutamyl-[tRNAGlu] + diphosphate  (CCO-CYTOSOL)
   Genes: PENSP6T00000001206

112. L-arginine:tRNA(Arg) ligase (AMP-forming)
   L-arginine + ATP + transfer RNA => AMP + an L-arginyl-[tRNAarg] + diphosphate  (CCO-CYTOSOL)
   Genes: PENSP6T00000001487 or PENSP6T00000007340 or PENSP6T00000010103

113. no name ENZRXN66-1608
   an L-arginyl-[tRNAarg] + a protein => a tRNAarg + an N-terminal arginyl-[protein]  (CCO-CYTOSOL)
   Genes: PENSP6T00000011560

114. no name ARGS-ENZRXN
   L-arginine + a tRNAarg + ATP => AMP + an L-arginyl-[tRNAarg] + diphosphate  (CCO-CYTOSOL)
   Genes: PENSP6T00000001487

115. L-leucine:tRNA(Leu) ligase (AMP-forming)
   ATP + L-leucine + transfer RNA => AMP + an L-leucyl-[tRNAleu] + diphosphate  (CCO-CYTOSOL)
   Genes: PENSP6T00000007271

116. glycine:tRNA(Gly) ligase (AMP-forming)
   ATP + glycine + transfer RNA => AMP + a glycyl-[tRNAgly] + diphosphate  (CCO-CYTOSOL)
   Genes: PENSP6T00000003557 or PENSP6T00000009689

117. L-glutamine:tRNA(Gln) ligase (AMP-forming)
   ATP + L-glutamine + transfer RNA => AMP + an L-glutaminyl-[tRNAgln] + diphosphate  (CCO-CYTOSOL)
   Genes: PENSP6T00000002144

118. L-histidine:tRNA(His) ligase (AMP-forming)
   ATP + L-histidine + transfer RNA => AMP + an L-histidyl-[tRNAhis] + diphosphate  (CCO-CYTOSOL)
   Genes: PENSP6T00000003350

119. L-threonine:tRNA(Thr) ligase (AMP-forming)
   ATP + L-threonine + transfer RNA => AMP + an L-threonyl-[tRNAthr] + diphosphate  (CCO-CYTOSOL)
   Genes: PENSP6T00000004531 or PENSP6T00000008662

120. L-proline:tRNA(Pro) ligase (AMP-forming)
   ATP + L-proline + transfer RNA => AMP + an L-prolyl-[tRNApro] + diphosphate  (CCO-CYTOSOL)
   Genes: PENSP6T00000010713

121. L-isoleucine:tRNA(Ile) ligase (AMP-forming)
   ATP + L-isoleucine + transfer RNA => AMP + an L-isoleucyl-[tRNAile] + diphosphate  (CCO-CYTOSOL)
   Genes: PENSP6T00000003886

122. L-cysteine:tRNA(Cys) ligase (AMP-forming)
   ATP + L-cysteine + transfer RNA => AMP + an L-cysteinyl-[tRNAcys] + diphosphate  (CCO-CYTOSOL)
   Genes: PENSP6T00000008344

123. no name 7KAPSYN-ENZRXN
   pimeloyl-CoA + L-alanine + H+ => 8-amino-7-oxononanoate + CO2 + CoA  (CCO-CYTOSOL)
   Genes: PENSP6T00000004896 or PENSP6T00000008482

124. no name ENZRXN8J2-2535
   8-amino-7-oxononanoate + L-lysine => (S)-2-amino-6-oxohexanoate + 7,8-diaminopelargonate  (CCO-CYTOSOL)
   Genes: PENSP6T00000007077

125. no name ALLYSINE-DEHYDROG-RXN
   (S)-2-amino-6-oxohexanoate + NAD+ + H2O <=> L-2-aminoadipate + NADH + 2 H+  (CCO-CYTOSOL)

126. no name ENZRXN-14188
   3 ATP + L-2-aminoadipate + L-cysteine + L-valine + H2O => 3 AMP + N-[(5S)-5-amino-5-carboxypentanoyl]-L-cysteinyl-D-valine + 3 diphosphate + 3 H+  (CCO-CYTOSOL)
   Genes: PENSP6T00000000188 or PENSP6T00000000200 or PENSP6T00000000348 or PENSP6T00000000620 or PENSP6T00000001725 or PENSP6T00000001910 or PENSP6T00000002991 or PENSP6T00000003126 or PENSP6T00000003495 or PENSP6T00000003603 or PENSP6T00000003605 or PENSP6T00000006483 or PENSP6T00000009152 or PENSP6T00000010212 or PENSP6T00000011498

127. no name ENZRXN3O-943
   ATP + L-2-aminoadipate + NADPH + H+ => (S)-2-amino-6-oxohexanoate + AMP + NADP+ + diphosphate  (CCO-CYTOSOL)

128. L-2-aminoadipate-6-semialdehyde:NADP+ 6-oxidoreductase
   (S)-2-amino-6-oxohexanoate + NADP+ + H2O => L-2-aminoadipate + NADPH  (CCO-CYTOSOL)
   Genes: PENSP6T00000001418

129. no name ENZRXN-12878
   2-oxoglutarate + L-2-aminoadipate <=> 2-oxoadipate + L-glutamate  (CCO-CYTOSOL)
   Genes: PENSP6T00000007667

130. no name ENZRXN66-3827
   7,8-dihydropteroate + ATP + L-glutamate => ADP + 7,8-dihydrofolate monoglutamate + H+ + phosphate  (CCO-CYTOSOL)
   Genes: PENSP6T00000005001

131. no name ENZRXN-20870
   2-oxoglutarate + L-aspartate <=> L-glutamate + oxaloacetate  (CCO-CYTOSOL)
   Genes: PENSP6T00000000795

132. no name ENZRXN66-19782
   2-oxoglutarate + erythro-4-hydroxy-L-glutamate <=> 4-hydroxy-2-oxoglutarate + L-glutamate  (CCO-CYTOSOL)
   Genes: PENSP6T00000000795

133. no name ENZRXN-19513
   4-hydroxy-2-oxoglutarate <=> glyoxylate + pyruvate  (CCO-CYTOSOL)
   Genes: PENSP6T00000004309

134. no name ENZRXN66-719
   glyoxylate + L-alanine <=> glycine + pyruvate  (CCO-CYTOSOL)
   Genes: PENSP6T00000003053

135. no name ENZRXN-10142
   ATP + glycine + gamma-L-glutamyl-L-cysteine => ADP + glutathione + H+ + phosphate  (CCO-CYTOSOL)
   Genes: PENSP6T00000010864

136. no name ENZRXN-23137
   glutathione + H2O => L-cysteinyl-glycine + L-glutamate  (CCO-CYTOSOL)
   Genes: PENSP6T00000008612 and PENSP6T00000008298

137. no name ENZRXN0-7631
   L-cysteinyl-glycine + H2O => L-cysteine + glycine  (CCO-CYTOSOL)
   Genes: PENSP6T00000000811

138. no name ENZRXN-13116
   2-oxoglutarate + L-cysteine => 3-mercaptopyruvate + L-glutamate  (CCO-CYTOSOL)
   Genes: PENSP6T00000002286

139. no name ENZRXN-22266
   acetyl-CoA + L-glutamate => N-acetyl-L-glutamate + CoA + H+  (CCO-CYTOSOL)
   Genes: PENSP6T00000003000 or PENSP6T00000005237

140. no name ACETYLGLUTKIN-ENZRXN
   N-acetyl-L-glutamate + ATP => ADP + N-acetylglutamyl-phosphate  (CCO-CYTOSOL)
   Genes: PENSP6T00000006694

141. no name N-ACETYLGLUTPREDUCT-ENZRXN
   NADPH + N-acetylglutamyl-phosphate + H+ => N-acetyl-L-glutamate 5-semialdehyde + NADP+ + phosphate  (CCO-CYTOSOL)
   Genes: PENSP6T00000006694

142. no name ENZRXN3O-1580
   N-acetyl-L-glutamate 5-semialdehyde + L-glutamate => 2-oxoglutarate + N-acetyl-L-ornithine  (CCO-CYTOSOL)
   Genes: PENSP6T00000003065

143. no name ENZRXN0-5343
   2-oxoglutarate + 4-aminobutanoate => L-glutamate + succinate semialdehyde  (CCO-CYTOSOL)
   Genes: PENSP6T00000003907

144. no name ENZRXN-13402
   L-glutamate + imidazole acetol-phosphate => 2-oxoglutarate + L-histidinol-phosphate  (CCO-CYTOSOL)

145. no name ENZRXN-22531
   2-oxoglutarate + (2-aminoethyl)phosphonate + oxygen => CO2 + (2-amino-1-hydroxyethyl)phosphonate + succinate  (CCO-CYTOSOL)
   Genes: PENSP6T00000009978 or PENSP6T00000011415

146. no name ENZRXN-22532
   (2-amino-1-hydroxyethyl)phosphonate + oxygen => glycine + 2 H+ + phosphate  (CCO-CYTOSOL)
   Genes: PENSP6T00000003598

147. no name RXN-9702
   D-allothreonine <=> acetaldehyde + glycine  (CCO-CYTOSOL)
   Genes: PENSP6T00000011472

148. no name RXN-12484
   ethanol + NADP+ <=> acetaldehyde + NADPH + H+  (CCO-CYTOSOL)
   Genes: PENSP6T00000004796

149. no name ALCOHOL-DEHYDROG-ENZRXN
   ethanol + NAD+ <=> acetaldehyde + NADH + H+  (CCO-CYTOSOL)
   Genes: PENSP6T00000002340 or PENSP6T00000004599 or PENSP6T00000009016

150. no name ENZRXN66-3863
   acetaldehyde + NAD+ + H2O => acetate + NADH + 2 H+  (CCO-CYTOSOL)
   Genes: PENSP6T00000000564 or PENSP6T00000002981 or PENSP6T00000004425 or PENSP6T00000005314 or PENSP6T00000008138 or PENSP6T00000011175 or PENSP6T00000011689

151. no name CITLY-ENZRXN
   citrate <=> acetate + oxaloacetate  (CCO-CYTOSOL)

152. no name _3.5.1.98-RXN
   a [histone]-N6-acetyl-L-lysine + H2O <=> acetate + a [histone]-L-lysine  (CCO-CYTOSOL)
   Genes: PENSP6T00000002693 or PENSP6T00000007816

153. no name ENZRXN0-7781
   acetyl-CoA + oxalate <=> acetate + oxalyl-CoA  (CCO-CYTOSOL)
   Genes: PENSP6T00000002108

154. no name ENZRXN-19354
   phosphonoacetate + H2O <=> acetate + H+ + phosphate  (CCO-CYTOSOL)
   Genes: PENSP6T00000003965

155. acetate:CoA ligase (AMP-forming)
   acetate + ATP + CoA => acetyl-CoA + AMP + diphosphate  (CCO-CYTOSOL)
   Genes: PENSP6T00000008152

156. no name ENZRXN-2907
   acetyl-CoA + a [pyruvate dehydrogenase E2 protein] N6-dihydrolipoyl-L-lysine => CoA + a [pyruvate dehydrogenase E2 protein] N6-S-acetyldihydrolipoyl-L-lysine  (CCO-CYTOSOL)
   Genes: PENSP6T00000008158

157. no name ENZRXN66-2216
   acetyl-CoA + ATP + hydrogencarbonate => ADP + malonyl-CoA + H+ + phosphate  (CCO-CYTOSOL)
   Genes: PENSP6T00000008419

158. no name ENZRXN-15146
   malonyl-CoA + palmitoyl-CoA + H+ => CO2 + CoA + 3-oxo-stearoyl-CoA  (CCO-CYTOSOL)
   Genes: PENSP6T00000010048

159. no name RXN-7852
   hexanoyl-CoA + 3 malonyl-CoA + 3 H+ <=> 3 CO2 + 3 CoA + 3,5,7-trioxododecanoyl-CoA  (CCO-CYTOSOL)
   Genes: PENSP6T00000002804

160. no name ENZRXN-20815
   3,5,7-trioxododecanoyl-CoA => CO2 + CoA + olivetol  (CCO-CYTOSOL)
   Genes: PENSP6T00000002804

161. no name ENZRXN-20822
   3,5,7-trioxododecanoyl-CoA => CoA + tetraketide pyrone + H+  (CCO-CYTOSOL)
   Genes: PENSP6T00000002804

162. no name ENZRXN-14461
   (S)-1-pyrroline-5-carboxylate + malonyl-CoA + H+ + H2O => CO2 + CoA + (2S,5S)-5-carboxymethyl proline  (CCO-CYTOSOL)
   Genes: PENSP6T00000006653

163. no name ENZRXN-20313
   docosanoyl-CoA + malonyl-CoA + H+ => CO2 + CoA + 3-oxo-lignoceroyl-CoA  (CCO-CYTOSOL)
   Genes: PENSP6T00000010048

164. no name ENZRXN-16075
   a lignoceroyl-[acp] + malonyl-CoA + H+ => a 3-oxo-cerotoyl-[acp] + CO2 + CoA  (CCO-CYTOSOL)
   Genes: PENSP6T00000011350

165. no name ENZRXN-15300
   a decanoyl-[acp] + malonyl-CoA + H+ => a 3-oxo-dodecanoyl-[acp] + CO2 + CoA  (CCO-CYTOSOL)
   Genes: PENSP6T00000003639

166. 3-oxoacyl-[acyl-carrier-protein] reductase
   a 3-oxo-dodecanoyl-[acp] + NADPH <=> NADP+ + a (3R)-3-hydroxydodecanoyl-[acp]  (CCO-CYTOSOL)
   Genes: PENSP6T00000003639 or PENSP6T00000011350

167. 3-hydroxypalmitoyl-[acyl-carrier-protein] dehydratase
   a (3R)-3-hydroxydodecanoyl-[acp] <=> a (2E)-dodec-2-enoyl-[acp] + H2O  (CCO-CYTOSOL)
   Genes: PENSP6T00000000358 or PENSP6T00000010267

168. enoyl-ACP reductase
   a dodecanoyl-[acp] + NADP+ <=> a (2E)-dodec-2-enoyl-[acp] + NADPH  (CCO-CYTOSOL)
   Genes: PENSP6T00000000358 or PENSP6T00000010267

169. no name ENZRXN-15299
   malonyl-CoA + an octanoyl-[acp] + H+ => a 3-oxo-decanoyl-[acp] + CO2 + CoA  (CCO-CYTOSOL)
   Genes: PENSP6T00000003639

170. acetyl-CoA:carbon-dioxide ligase (ADP-forming)
   acetyl-CoA + a carboxylated-biotinylated [BCCP dimer] <=> holo-[carboxylase] + malonyl-CoA  (CCO-CYTOSOL)
   Genes: PENSP6T00000008419

171. biotin-carboxyl-carrier-protein:carbon-dioxide ligase (ADP-forming)
   ATP + holo-[carboxylase] + CO2 + H2O => ADP + a carboxylated-biotinylated [BCCP dimer] + phosphate  (CCO-CYTOSOL)
   Genes: PENSP6T00000008419

172. no name ENZRXN66-19594
   acetyl-CoA + ATP + a carboxylated-biotinylated [BCCP dimer] + H2O => ADP + a biotinylated [BCCP dimer] + malonyl-CoA + H+ + phosphate  (CCO-CYTOSOL)
   Genes: PENSP6T00000008419

173. no name ENZRXN-9221
   acetyl-CoA + 3 malonyl-CoA + NADPH + 3 H+ => 3 CO2 + 4 CoA + 6-methylsalicylate + NADP+ + H2O  (CCO-CYTOSOL)
   Genes: PENSP6T00000000009

174. no name ENZRXN-22745
   6-methylsalicylate + H+ => CO2 + 3-methylphenol  (CCO-CYTOSOL)
   Genes: PENSP6T00000006398

175. no name ENZRXN-22746
   3-methylphenol + NADPH + oxygen + H+ => toluquinol + NADP+ + H2O  (CCO-CYTOSOL)
   Genes: PENSP6T00000003878

176. no name ENZRXN-22748
   3-methylphenol + NADPH + oxygen + H+ => 3-hydroxybenzyl alcohol + NADP+ + H2O  (CCO-CYTOSOL)
   Genes: PENSP6T00000003256

177. no name ENZRXN-22747
   3-hydroxybenzyl alcohol + NADPH + oxygen + H+ => gentisyl alcohol + NADP+ + H2O  (CCO-CYTOSOL)
   Genes: PENSP6T00000003878

178. gentisyl alcohol dehydrogenase
   gentisyl alcohol + NADP+ => gentisaldehyde + NADPH + H+  (CCO-CYTOSOL)
   Genes: unknown gene

179. isoepoxydon synthase
   gentisaldehyde => isoepoxydon  (CCO-CYTOSOL)
   Genes: unknown gene

180. no name ENZRXN-22750
   isoepoxydon + NADP+ => phyllostine + NADPH + H+  (CCO-CYTOSOL)
   Genes: PENSP6T00000003266

181. no name ENZRXN-22752
   phyllostine => neopatulin  (CCO-CYTOSOL)
   Genes: unknown gene

182. ascladiol synthase
   neopatulin + NADPH + H+ => ascladiol + NADP+  (CCO-CYTOSOL)
   Genes: unknown gene

183. patuliin synthase
   ascladiol + NADP+ => patulin + NADPH + H+  (CCO-CYTOSOL)
   Genes: unknown gene

184. no name ENZRXN1G-336
   an arachidoyl-[acp] + malonyl-CoA + H+ => a 3-oxo-behenoyl-[acp] + CO2 + CoA  (CCO-CYTOSOL)
   Genes: PENSP6T00000011350

185. no name ENZRXN-23993
   acetyl-CoA + 3 malonyl-CoA + NADPH + 3 H+ + S-adenosyl-L-methionine => S-adenosyl-L-homocysteine + 3 CO2 + 4 CoA + 3-methylorcinaldehyde + NADP+ + H2O  (CCO-CYTOSOL)
   Genes: PENSP6T00000004666

186. no name ENZRXN-23994
   3-methylorcinaldehyde + NAD(P)H + oxygen + H+ => (2R,6Z)-2-hydroxy-6-(hydroxymethylidene)-2,5-dimethylcyclohex-4-ene-1,3-dione + NAD(P)+ + H2O  (CCO-CYTOSOL)
   Genes: PENSP6T00000001958

187. no name ENZRXN-23995
   2-oxoglutarate + (2R,6Z)-2-hydroxy-6-(hydroxymethylidene)-2,5-dimethylcyclohex-4-ene-1,3-dione + oxygen => CO2 + stipitaldehyde + succinate + H2O  (CCO-CYTOSOL)
   Genes: PENSP6T00000000199 or PENSP6T00000002280

188. no name ENZRXN-23996
   stipitaldehyde + NADPH + oxygen + H+ => 1,6,8-trihydroxy-1H,3H-cyclohepta[c]furan-5-one + NADP+ + H2O  (CCO-CYTOSOL)
   Genes: PENSP6T00000009022 or PENSP6T00000010164

189. no name RXN-16829
   1,6,8-trihydroxy-1H,3H-cyclohepta[c]furan-5-one + NADPH + oxygen => stipitalide + NADP+ + 2 H2O  (CCO-CYTOSOL)
   Genes: unknown gene

190. no name RXN-16830
   stipitalide + NADPH + oxygen + H+ => stipitaldehydate + NADP+ + H2O  (CCO-CYTOSOL)
   Genes: unknown gene

191. no name RXN-16831
   stipitaldehydate + NADPH + oxygen + H+ => stipitatonate + NADP+ + 2 H2O  (CCO-CYTOSOL)
   Genes: unknown gene

192. no name ENZRXN-23997
   stipitatonate + H2O => CO2 + H+ + stipitatate  (CCO-CYTOSOL)
   Genes: unknown gene

193. no name ENZRXN-14911
   hydrogen sulfide + O-succinyl-L-homoserine <=> L-homocysteine + H+ + succinate  (CCO-CYTOSOL)
   Genes: PENSP6T00000003506

194. no name _2.1.1.3-RXN
   dimethylsulfonioacetate + L-homocysteine <=> L-methionine + H+ + S-methylthioglycolate  (CCO-CYTOSOL)
   Genes: PENSP6T00000007905 or PENSP6T00000010368

195. no name METG-ENZRXN
   ATP + elongator tRNAmet + L-methionine => AMP + an L-methionyl-[elongator tRNAmet] + diphosphate  (CCO-CYTOSOL)
   Genes: PENSP6T00000007211

196. no name ENZRXN0-6403
   L-methionine + an oxidized thioredoxin + H2O <=> L-methionine-(R)-S-oxide + a reduced thioredoxin  (CCO-CYTOSOL)
   Genes: PENSP6T00000000286

197. ribonucleoside-triphosphate reductase
   a reduced thioredoxin + UTP => dUTP + an oxidized thioredoxin + H2O  (CCO-CYTOSOL)
   Genes: PENSP6T00000010533

198. no name ENZRXNQT-5555
   dUTP + H2O => dUMP + diphosphate + H+  (CCO-CYTOSOL)
   Genes: PENSP6T00000001714

199. 5,10-methylenetetrahydrofolate:dUMP C-methyltransferase
   dUMP + a 5,10-methylene-tetrahydrofolate => 7,8-dihydrofolate monoglutamate + dTMP  (CCO-CYTOSOL)
   Genes: PENSP6T00000000335

200. no name THYMIDYLATE-5-PHOSPHATASE-RXN
   dTMP + H2O => phosphate + thymidine  (CCO-CYTOSOL)
   Genes: PENSP6T00000001168 or PENSP6T00000007772

201. no name THYM-PHOSPH-ENZRXN
   phosphate + thymidine <=> 2-deoxy-alpha-D-ribose 1-phosphate + thymine  (CCO-CYTOSOL)
   Genes: PENSP6T00000001299

202. no name ENZRXN66-19816
   2'-deoxyinosine + phosphate <=> 2-deoxy-alpha-D-ribose 1-phosphate + hypoxanthine  (CCO-CYTOSOL)
   Genes: PENSP6T00000001299

203. no name ENZRXN66-19818
   2'-deoxyguanosine + phosphate <=> 2-deoxy-alpha-D-ribose 1-phosphate + guanine  (CCO-CYTOSOL)
   Genes: PENSP6T00000001299

204. no name RXN-14029
   phosphate + a purine 2'-deoxyribonucleoside <=> 2-deoxy-alpha-D-ribose 1-phosphate + a purine base  (CCO-CYTOSOL)
   Genes: PENSP6T00000001299

205. no name PNP-ENZRXN
   phosphate + a purine ribonucleoside <=> a purine base + alpha-D-ribose-1-phosphate  (CCO-CYTOSOL)
   Genes: PENSP6T00000001299

206. no name ENZRXN66-19815
   alpha-D-ribose-1-phosphate <=> D-ribose 5-phosphate  (CCO-CYTOSOL)
   Genes: PENSP6T00000002367

207. no name ENZRXN66-5784
   ATP + D-ribose 5-phosphate <=> AMP + H+ + 5-phospho-alpha-D-ribose 1-diphosphate  (CCO-CYTOSOL)
   Genes: PENSP6T00000007679 or PENSP6T00000001042 or PENSP6T00000003498